Cell wall organisation > cell wall proteins > hydroxyproline-rich glycoprotein activities > arabinogalactan-protein activities > Fasciclin-type arabinogalactan protein (FLA)
Solanum tuberosum, MapMan bin assignment (PLAZA 5.0)

Identifier: 21.4.1.1.3
Parent bin: Cell wall organisation > cell wall proteins > hydroxyproline-rich glycoprotein activities > arabinogalactan-protein activities

Genes assigned to this bin (23):
LOC102578658, LOC102582955, LOC102584452, LOC102588765, LOC102589996, LOC102590244, LOC102593204, LOC102594571, LOC102595440, LOC102596500, LOC102596805, LOC102597450, LOC102600999, LOC102601129, LOC102601747, LOC102601845, LOC102603782, LOC107060124, LOC107062533, PGSC0003DMG400010459, PGSC0003DMG400028821, PGSC0003DMG400030506, PGSC0003DMG400040434
